One subsystem of EMBL GEMs Lysobacter antibioticus ATCC 29479, a genome-scale metabolic model of Lysobacter antibioticus ATCC 29479: 5 reactions and 4 genes.
The model file names no subsystems; reactions are grouped by the subsystem or pathway that their identifiers have in BiGG, VMH, KEGG or MetaCyc, so a group may be only a fragment of its pathway.

1. Vanillateoxygen oxidoreductase  demethylating, EC 1.14.13.82
   H+ + Nicotinamide adenine dinucleotide - reduced + O2 + Vanillate -> Formaldehyde + H2O + Nicotinamide adenine dinucleotide + 3,4-Dihydroxybenzoate  (cytosol)
   Genes: WP_057971794.1 and WP_082638823.1

2. Protocatechuate 3 4 dioxygenase, EC 1.13.11.3
   O2 + 3,4-Dihydroxybenzoate -> 2 H+ + Cis,cis-Butadiene-1,2,4-tricarboxylate  (cytosol)

3. MUCCY kt, EC 5.5.1.2
   H+ + Cis,cis-Butadiene-1,2,4-tricarboxylate -> 4-Carboxymuconolactone  (cytosol)

4. 4CMLCL kt, EC 4.1.1.44
   H+ + 4-Carboxymuconolactone -> CO2 + 5-Oxo-4,5-dihydrofuran-2-acetate  (cytosol)

5. 3-oxoadipate enol-lactone hydrolase, EC 3.1.1.24
   H2O + 5-Oxo-4,5-dihydrofuran-2-acetate -> H+ + 3-Oxoadipate  (cytosol)
   Genes: WP_057971788.1 or WP_057971862.1

Subsystem: Aromatic Compounds Degradation, B Ketoadipate pathway